Organism: Methyloligella halotolerans. Proteins placed by automatic annotation (unreviewed entries).

Sub-pathway: L-cysteine from L-serine
Step 1 of 2: serine O-acetyltransferase (EC 2.3.1.30). Genes: A7A08_00021 (A0A1E2S173)
  L-serine + acetyl-CoA = O-acetyl-L-serine + CoA [RHEA:24560]

Pathway: L-cysteine biosynthesis (amino-acid biosynthesis) in Methyloligella halotolerans.
